L-histidine biosynthesis in Pengzhenrongella sicca

Class: Amino-acid biosynthesis. Proteins placed by automatic annotation (unreviewed entries).

Sub-pathway: L-histidine from 5-phospho-alpha-D-ribose 1-diphosphate
Step 1 of 9: ATP phosphoribosyltransferase (EC 2.4.2.17). Genes: hisG (J4E96_10365, A0A8A4Z7F7)
  1-(5-phospho-beta-D-ribosyl)-ATP + diphosphate = 5-phospho-alpha-D-ribose 1-diphosphate + ATP [RHEA:18473]
Step 2 of 9: phosphoribosyl-ATP diphosphatase (EC 3.6.1.31). Genes: hisE (J4E96_10360, A0A8A4Z9W5)
  1-(5-phospho-beta-D-ribosyl)-ATP + H2O = 1-(5-phospho-beta-D-ribosyl)-5'-AMP + diphosphate + H(+) [RHEA:22828]
Step 3 of 9: phosphoribosyl-AMP cyclohydrolase (EC 3.5.4.19); phosphoribosyl-ATP diphosphatase (EC 3.6.1.31). Genes: hisI (J4E96_07560, A0A8A4ZIF4)
  1-(5-phospho-beta-D-ribosyl)-5'-AMP + H2O = 1-(5-phospho-beta-D-ribosyl)-5-[(5-phospho-beta-D-ribosylamino)methylideneamino]imidazole-4-carboxamide [RHEA:20049]
  1-(5-phospho-beta-D-ribosyl)-ATP + H2O = 1-(5-phospho-beta-D-ribosyl)-5'-AMP + diphosphate + H(+) [RHEA:22828]
Step 4 of 9: 1-(5-phosphoribosyl)-5-[(5-phosphoribosylamino)methylideneamino]imidazole-4-carboxamide isomerase (EC 5.3.1.16). Genes: priA (J4E96_06890, A0A8A4ZH09)
  1-(5-phospho-beta-D-ribosyl)-5-[(5-phospho-beta-D-ribosylamino)methylideneamino]imidazole-4-carboxamide = 5-[(5-phospho-1-deoxy-D-ribulos-1-ylimino)methylamino]-1-(5-phospho-beta-D-ribosyl)imidazole-4-carboxamide [RHEA:15469]
Step 5 of 9: imidazole glycerol-phosphate synthase (EC 4.3.2.10). Genes: hisF (J4E96_07540, A0A8A4ZFJ8)
  5-[(5-phospho-1-deoxy-D-ribulos-1-ylimino)methylamino]-1-(5-phospho-beta-D-ribosyl)imidazole-4-carboxamide + L-glutamine = D-erythro-1-(imidazol-4-yl)glycerol 3-phosphate + 5-amino-1-(5-phospho-beta-D-ribosyl)imidazole-4-carboxamide + L-glutamate + H(+) [RHEA:24793]
Step 5 of 9: imidazole glycerol-phosphate synthase (EC 4.3.2.10); glutaminase (EC 3.5.1.2). Genes: hisH (J4E96_06885, A0A8A4ZFA2)
  5-[(5-phospho-1-deoxy-D-ribulos-1-ylimino)methylamino]-1-(5-phospho-beta-D-ribosyl)imidazole-4-carboxamide + L-glutamine = D-erythro-1-(imidazol-4-yl)glycerol 3-phosphate + 5-amino-1-(5-phospho-beta-D-ribosyl)imidazole-4-carboxamide + L-glutamate + H(+) [RHEA:24793]
  L-glutamine + H2O = L-glutamate + NH4(+) [RHEA:15889]
Step 6 of 9: imidazoleglycerol-phosphate dehydratase (EC 4.2.1.19). Genes: hisB (J4E96_06875, A0A8A4ZM92)
  D-erythro-1-(imidazol-4-yl)glycerol 3-phosphate = 3-(imidazol-4-yl)-2-oxopropyl phosphate + H2O [RHEA:11040]
Step 7 of 9: histidinol-phosphate transaminase (EC 2.6.1.9). Genes: hisC (J4E96_06870, A0A8A4ZJH5)
  L-histidinol phosphate + 2-oxoglutarate = 3-(imidazol-4-yl)-2-oxopropyl phosphate + L-glutamate [RHEA:23744]
Step 8 of 9: histidinol-phosphatase (EC 3.1.3.15). Genes: hisN (J4E96_04630, A0A8A4ZEG3)
  L-histidinol phosphate + H2O = L-histidinol + phosphate [RHEA:14465]
Step 9 of 9: histidinol dehydrogenase (EC 1.1.1.23). Genes: hisD (J4E96_06835, A0A8A4ZGZ6)
  L-histidinol + 2 NAD(+) + H2O = L-histidine + 2 NADH + 3 H(+) [RHEA:20641]
